Aromatic Compound degradation in Desulfobacter postgatei 2ac9
Subsystem of EMBL GEMs Desulfobacter postgatei 2ac9, a genome-scale metabolic model of Desulfobacter postgatei 2ac9. It holds 4 reactions and 2 genes.
The model file names no subsystems; reactions are grouped by the subsystem or pathway that their identifiers have in BiGG, VMH, KEGG or MetaCyc, so a group may be only a fragment of its pathway.

- ATP + Coenzyme A + 4 H+ + Benzoate => AMP + Diphosphate + Benzoyl-CoA in the cytosol. Benzoate CoA ligase (EC 6.2.1.25), encoded by WP_004072404.1.
- 4 H+ + Succinyl-CoA + Benzoate <=> Succinate + Benzoyl-CoA in the cytosol. Succinyl:benzoate CoA transferase, encoded by WP_004071257.1.
- 4-Hydroxybenzoate + Succinyl-CoA <=> Succinate + 4 hydroxybenoyl CoA in the cytosol. Succinyl:4-hydroxybenzoate CoA transferase, encoded by WP_004071257.1.
- 4-Hydroxybenzoate + ATP + Coenzyme A => AMP + Diphosphate + 4 hydroxybenoyl CoA in the cytosol. 4-hydroxybenzoate--coenzyme A ligase (EC 6.2.1.27), encoded by WP_004072404.1.

Genes: WP_004072404.1, WP_004071257.1